Organism: Coffea canephora
Source: MapMan bin assignment (PLAZA 5.0)

Genes assigned to this bin (1):
- Cc02_g25210

MapMan bin: Protein modification > glycosylation > N-linked glycosylation > dolichol-phosphate-linked oligosaccharide precursor assembly > alpha-1,6 mannosyltransferase (ALG12)
Identifier: 18.1.1.4.6
Parent bin: Protein modification > glycosylation > N-linked glycosylation > dolichol-phosphate-linked oligosaccharide precursor assembly
